A KEGG organism pathway
Organism: Candidatus Thiothrix anitrata (Prokaryotes > Bacteria > other Gammaproteobacteria > Thiothrix)
Genes are placed on KEGG's reference pathway by orthology. The organism may not use every step.

Reaction sequence 1 (genes listed for only part of it)
1. 5-Phospho-alpha-D-ribose 1-diphosphate <=> 1-(5-Phospho-D-ribosyl)-ATP. 1-(5-Phospho-D-ribosyl)-ATP + Diphosphate <=> ATP + 5-Phospho-alpha-D-ribose 1-diphosphate (R01071, EC 2.4.2.17). Catalysed by ATP phosphoribosyltransferase: J8380_14670; ATP phosphoribosyltransferase regulatory subunit: J8380_10710.
2. 1-(5-Phospho-D-ribosyl)-ATP => Phosphoribosyl-AMP. 1-(5-Phospho-D-ribosyl)-ATP + H2O <=> Phosphoribosyl-AMP + Diphosphate (R04035, EC 3.6.1.31). Catalysed by phosphoribosyl-ATP pyrophosphohydrolase: J8380_04195.
3. Phosphoribosyl-AMP => 5-(5-Phospho-D-ribosylaminoformimino)-1-(5-phosphoribosyl)-imidazole-4-carboxamide. Phosphoribosyl-AMP + H2O <=> 5-(5-Phospho-D-ribosylaminoformimino)-1-(5-phosphoribosyl)-imidazole-4-carboxamide (R04037, EC 3.5.4.19). Catalysed by phosphoribosyl-AMP cyclohydrolase: hisI (J8380_03925).
4. 5-(5-Phospho-D-ribosylaminoformimino)-1-(5-phosphoribosyl)-imidazole-4-carboxamide <=> N-(5'-Phospho-D-1'-ribulosylformimino)-5-amino-1-(5''-phospho-D-ribosyl)-4-imidazolecarboxamide (R04640, EC 5.3.1.16). Catalysed by phosphoribosylformimino-5-aminoimidazole carboxamide ribotide isomerase: hisA (J8380_04030).
5. N-(5'-Phospho-D-1'-ribulosylformimino)-5-amino-1-(5''-phospho-D-ribosyl)-4-imidazolecarboxamide => D-erythro-1-(Imidazol-4-yl)glycerol 3-phosphate. N-(5'-Phospho-D-1'-ribulosylformimino)-5-amino-1-(5''-phospho-D-ribosyl)-4-imidazolecarboxamide + L-Glutamine <=> D-erythro-1-(Imidazol-4-yl)glycerol 3-phosphate + 1-(5'-Phosphoribosyl)-5-amino-4-imidazolecarboxamide + L-Glutamate (R04558, EC 4.3.2.10). Catalysed by imidazole glycerol-phosphate synthase subunit HisF: hisF (J8380_04200), hisF (J8380_09265); imidazole glycerol-phosphate synthase subunit HisH: hisH (J8380_03310), hisH (J8380_09270).
6. D-erythro-1-(Imidazol-4-yl)glycerol 3-phosphate => 3-(Imidazol-4-yl)-2-oxopropyl phosphate. D-erythro-1-(Imidazol-4-yl)glycerol 3-phosphate <=> 3-(Imidazol-4-yl)-2-oxopropyl phosphate + H2O (R03457, EC 4.2.1.19). Catalysed by imidazoleglycerol-phosphate dehydratase: hisB (J8380_03295).
7. 3-(Imidazol-4-yl)-2-oxopropyl phosphate <=> L-Histidinol phosphate. L-Histidinol phosphate + 2-Oxoglutarate <=> 3-(Imidazol-4-yl)-2-oxopropyl phosphate + L-Glutamate (R03243, EC 2.6.1.9). Catalysed by histidinol-phosphate aminotransferase: J8380_16160, J8380_16435.
8. L-Histidinol phosphate => L-Histidinol. Reaction R03013. No gene is listed for this step.
9. L-Histidinol => L-Histidinal. L-Histidinol + NAD+ <=> L-Histidinal + NADH + H+ (R03012, EC 1.1.1.23). Catalysed by histidinol dehydrogenase: hisD (J8380_14660).
10. L-Histidinal => L-Histidine. L-Histidinal + H2O + NAD+ <=> L-Histidine + NADH + H+ (R01163, EC 1.1.1.23). Catalysed by histidinol dehydrogenase: hisD.

Further reactions
* L-Histidine => Hercynine. L-Histidine + 3 S-Adenosyl-L-methionine + H+ <=> Hercynine + 3 S-Adenosyl-L-homocysteine (R01169, EC 2.1.1.44). Catalysed by L-histidine Nalpha-methyltransferase: egtD (J8380_05430).

The pathway described above: Histidine metabolism - Candidatus Thiothrix anitrata
KEGG pathway tani00340
Class: Metabolism > Amino acid metabolism

Modules complete in this genome
* Histidine biosynthesis, PRPP => histidine (M00026)
